L-serine biosynthesis in Bifidobacterium italicum

Class: Amino-acid biosynthesis. Proteins placed by automatic annotation (unreviewed entries).

Sub-pathway: L-serine from 3-phospho-D-glycerate
Step 1 of 3: phosphoglycerate dehydrogenase (EC 1.1.1.95); 2-oxoglutarate reductase (EC 1.1.1.399). Genes: B1400_1094 (A0A2A2EJX1)
  (2R)-3-phosphoglycerate + NAD(+) = 3-phosphooxypyruvate + NADH + H(+) [RHEA:12641]
  (R)-2-hydroxyglutarate + NAD(+) = 2-oxoglutarate + NADH + H(+) [RHEA:49612]
Step 2 of 3: phosphoserine transaminase (EC 2.6.1.52). Genes: B1400_0929 (A0A2A2EK44)
  O-phospho-L-serine + 2-oxoglutarate = 3-phosphooxypyruvate + L-glutamate [RHEA:14329]
  4-(phosphooxy)-L-threonine + 2-oxoglutarate = (R)-3-hydroxy-2-oxo-4-phosphooxybutanoate + L-glutamate [RHEA:16573]
Step 3 of 3: phosphoserine phosphatase (EC 3.1.3.3). Genes: B1400_1792 (A0A2A2ECR0)
  O-phospho-D-serine + H2O = D-serine + phosphate [RHEA:24873]
  O-phospho-L-serine + H2O = L-serine + phosphate [RHEA:21208]
